Pathway: Base excision repair - Lutibacter profundi
KEGG pathway lut03410
Organism: Lutibacter profundi (Prokaryotes > Bacteria > Bacteroidota > Lutibacter)
Derived from the reference map by orthology, which does not show that the pathway is active here.
Class: Genetic Information Processing > Replication and repair

Genes
* Lupro_01310: endonuclease III [K10773; EC 3.2.2.-, 4.2.99.18]
* Lupro_00745: uracil-DNA glycosylase [K03648; EC 3.2.2.27]
* Lupro_07380: A/G-specific adenine glycosylase [K03575; EC 3.2.2.31]
* Lupro_05970: DNA-3-methyladenine glycosylase [K01246; EC 3.2.2.20]
* Lupro_08345: exodeoxyribonuclease III [K01142; EC 3.1.11.2]
* Lupro_10395: DNA polymerase I [K02335; EC 2.7.7.7]
* Lupro_07835: single-stranded-DNA-specific exonuclease RecJ [K07462; EC 3.1.-.-]
* Lupro_00075: DNA ligase [K01972; EC 6.5.1.2]
